L-proline biosynthesis in Thermophilibacter immobilis

Class: Amino-acid biosynthesis. Proteins placed by automatic annotation (unreviewed entries).

Sub-pathway: L-glutamate 5-semialdehyde from L-glutamate
Step 1 of 2: glutamate 5-kinase (EC 2.7.2.11). Genes: proB (INP52_05410, A0A7S7RTU0)
  L-glutamate + ATP = L-glutamyl 5-phosphate + ADP [RHEA:14877]
Step 2 of 2: glutamate-5-semialdehyde dehydrogenase (EC 1.2.1.41). Genes: proA (INP52_05405, A0A7S7RTZ3)
  L-glutamate 5-semialdehyde + phosphate + NADP(+) = L-glutamyl 5-phosphate + NADPH + H(+) [RHEA:19541]

Sub-pathway: L-proline from L-glutamate 5-semialdehyde
Step 1 of 1: pyrroline-5-carboxylate reductase (EC 1.5.1.2). Genes: proC (INP52_06480, A0A7S7RTD0)
  L-proline + NAD(+) = (S)-1-pyrroline-5-carboxylate + NADH + 2 H(+) [RHEA:14105]
  L-proline + NADP(+) = (S)-1-pyrroline-5-carboxylate + NADPH + 2 H(+) [RHEA:14109]
